S-adenosyl-L-methionine biosynthesis in Thermoactinomyces intermedius

Class: Amino-acid biosynthesis. Proteins placed by automatic annotation (unreviewed entries).

Sub-pathway: S-adenosyl-L-methionine from L-methionine
Step 1 of 1: methionine adenosyltransferase (EC 2.5.1.6). Genes: metK (I8U20_06735, A0A8I1A988)
  L-methionine + ATP + H2O = S-adenosyl-L-methionine + phosphate + diphosphate [RHEA:21080]
